Organism: Roseateles saccharophilus. Proteins placed by automatic annotation (unreviewed entries).

Member: galactokinase (EC 2.7.1.6). Genes: galK (EV671_100421, A0A4R3VF01)
  alpha-D-galactose + ATP = alpha-D-galactose 1-phosphate + ADP + H(+) [RHEA:13553]
Member: UDP-glucose--hexose-1-phosphate uridylyltransferase (EC 2.7.7.12). Genes: EV671_100420 (A0A4R3VAI4)
  alpha-D-galactose 1-phosphate + UDP-alpha-D-glucose = alpha-D-glucose 1-phosphate + UDP-alpha-D-galactose [RHEA:13989]
Member: UDP-glucose 4-epimerase (EC 5.1.3.2). Genes: EV671_102027 (A0A4R3UMZ1), EV671_100419 (A0A4R3VAJ0)
  UDP-alpha-D-glucose = UDP-alpha-D-galactose [RHEA:22168]

Pathway: galactose metabolism (carbohydrate metabolism) in Roseateles saccharophilus.
